Organism: Arenibacter nanhaiticus. Proteins placed by automatic annotation (unreviewed entries).

Sub-pathway: sn-glycerol 3-phosphate from glycerol
Step 1 of 1: glycerol kinase (EC 2.7.1.30). Genes: glpK (SAMN04487911_11630, A0A1M6I4C6)
  glycerol + ATP = sn-glycerol 3-phosphate + ADP + H(+) [RHEA:21644]

Pathway: glycerol degradation via glycerol kinase pathway (polyol metabolism) in Arenibacter nanhaiticus.
